A KEGG organism pathway
Organism: Syntrophomonas wolfei (Prokaryotes > Bacteria > Clostridia > Syntrophomonas)
Projected from a reference pathway through KEGG orthologs, so not all of it need apply to this organism.

## Genes
Swol_0124: glycosyl transferase, family 4 [K02851; EC 2.7.8.33, 2.7.8.35]

This pathway is O-Antigen repeat unit biosynthesis - Syntrophomonas wolfei.
KEGG pathway swo00542
Class: Metabolism > Glycan biosynthesis and metabolism

O-antigen is a repetitive glycan polymer synthesized as the most variable part in the lipopolysaccharide (LPS) biosynthesis (map00541). Structural diversity of O-antigen repeat units results from genetic diversity as summarized here for completely sequenced Escherichia coli genomes, many of which are for pathogenic strains.
